# Vitamin B6 metabolism - Salmonella bongori NCTC 12419
KEGG pathway sbg00750
Organism: Salmonella bongori NCTC 12419 (Prokaryotes > Bacteria > Enterobacteria > Salmonella)
The steps and any description are KEGG's general ones. This genome's genes are matched to them by orthology.
Class: Metabolism > Metabolism of cofactors and vitamins

Pyridoxal phosphate biosynthesis, erythrose-4P => pyridoxal-P (module M00124, complete in this genome)
1. D-Erythrose 4-phosphate <=> 4-Phospho-D-erythronate. D-Erythrose 4-phosphate + NAD+ + H2O <=> 4-Phospho-D-erythronate + NADH + H+ (R01825, EC 1.2.1.72). Catalysed by D-erythrose 4-phosphate dehydrogenase: epd (SBG_2674).
2. 4-Phospho-D-erythronate <=> 2-Oxo-3-hydroxy-4-phosphobutanoate. 4-Phospho-D-erythronate + NAD+ <=> 2-Oxo-3-hydroxy-4-phosphobutanoate + NADH + H+ (R04210, EC 1.1.1.290). Catalysed by erythronate-4-phosphate dehydrogenase: pdxB (SBG_2152).
3. 2-Oxo-3-hydroxy-4-phosphobutanoate <=> O-Phospho-4-hydroxy-L-threonine. O-Phospho-4-hydroxy-L-threonine + 2-Oxoglutarate <=> 2-Oxo-3-hydroxy-4-phosphobutanoate + L-Glutamate (R05085, EC 2.6.1.52). Catalysed by phosphoserine aminotransferase: serC (SBG_0831).
4. O-Phospho-4-hydroxy-L-threonine => 2-Amino-3-oxo-4-phosphonooxybutyrate. O-Phospho-4-hydroxy-L-threonine + NAD+ <=> 2-Amino-3-oxo-4-phosphonooxybutyrate + NADH + H+ (R05681, EC 1.1.1.262). Catalysed by 4-hydroxythreonine-4-phosphate dehydrogenase: pdxA (SBG_0079).
5. 2-Amino-3-oxo-4-phosphonooxybutyrate => 3-Amino-2-oxopropyl phosphate. 2-Amino-3-oxo-4-phosphonooxybutyrate <=> 3-Amino-2-oxopropyl phosphate + CO2 (R07406, EC 1.1.1.262). Catalysed by 4-hydroxythreonine-4-phosphate dehydrogenase: pdxA.
6. 3-Amino-2-oxopropyl phosphate => Pyridoxine phosphate. 3-Amino-2-oxopropyl phosphate + 1-Deoxy-D-xylulose 5-phosphate <=> Pyridoxine phosphate + Orthophosphate + 2 H2O (R05838, EC 2.6.99.2). Catalysed by pyridoxine 5-phosphate synthase: pdxJ (SBG_2349).
7. Pyridoxine phosphate => Pyridoxal phosphate. Pyridoxine phosphate + Oxygen <=> Hydrogen peroxide + Pyridoxal phosphate (R00278, EC 1.4.3.5). Catalysed by pyridoxamine 5'-phosphate oxidase: pdxH (SBG_1272).

Further reactions
O-Phospho-4-hydroxy-L-threonine => 4-Hydroxy-L-threonine. O-Phospho-4-hydroxy-L-threonine + H2O <=> 4-Hydroxy-L-threonine + Orthophosphate (R05086, EC 4.2.3.1). Catalysed by threonine synthase: thrC (SBG_0003).
Pyridoxal => Pyridoxal phosphate. ATP + Pyridoxal <=> ADP + Pyridoxal phosphate (R00174, EC 2.7.1.35). Catalysed by pyridoxine kinase: pdxY (SBG_1274), pdxK (SBG_2233).
Pyridoxine <=> Pyridoxal. Pyridoxine + Oxygen <=> Pyridoxal + Hydrogen peroxide (R01711, EC 1.4.3.5). Catalysed by pyridoxamine 5'-phosphate oxidase: pdxH.
Pyridoxine => Pyridoxine phosphate. ATP + Pyridoxine <=> ADP + Pyridoxine phosphate (R01909, EC 2.7.1.35). Catalysed by pyridoxine kinase: pdxY, pdxK.
Pyridoxamine phosphate => Pyridoxal phosphate. Pyridoxamine phosphate + H2O + Oxygen <=> Pyridoxal phosphate + Ammonia + Hydrogen peroxide (R00277, EC 1.4.3.5). Catalysed by pyridoxamine 5'-phosphate oxidase: pdxH.
Pyridoxamine <=> Pyridoxal. Pyridoxamine + H2O + Oxygen <=> Pyridoxal + Ammonia + Hydrogen peroxide (R01710, EC 1.4.3.5). Catalysed by pyridoxamine 5'-phosphate oxidase: pdxH.
Pyridoxamine => Pyridoxamine phosphate. ATP + Pyridoxamine <=> ADP + Pyridoxamine phosphate (R02493, EC 2.7.1.35). Catalysed by pyridoxine kinase: pdxY, pdxK.

Modules complete in this genome
Pyridoxal phosphate biosynthesis, erythrose-4P => pyridoxal-P (M00124)
